alpha-Linolenic acid metabolism - Acidovorax sacchari
KEGG pathway asah00592
Organism: Acidovorax sacchari (Prokaryotes > Bacteria > Betaproteobacteria > Acidovorax)
Derived from the reference map by orthology, which does not show that the pathway is active here.
Only part of this genome's gene assignments is listed here.
Class: Metabolism > Lipid metabolism

## Reactions
- Phosphatidylcholine => (9Z,12Z,15Z)-Octadecatrienoic acid. Phosphatidylcholine + H2O <=> 1-Acyl-sn-glycero-3-phosphocholine + (9Z,12Z,15Z)-Octadecatrienoic acid (R07859, EC 3.1.1.4). Catalysed by phospholipase A1/A2: AVXHC19_45370.
- Phosphatidylcholine => (9Z,12Z,15Z)-Octadecatrienoic acid. Phosphatidylcholine + H2O <=> 2-Acyl-sn-glycero-3-phosphocholine + (9Z,12Z,15Z)-Octadecatrienoic acid (R07860, EC 3.1.1.32). Catalysed by phospholipase A1/A2: AVXHC19_45370.
